Organism: Sanguibacter antarcticus. Proteins placed by automatic annotation (unreviewed entries).

Member: dTDP-4-dehydrorhamnose 3,5-epimerase (EC 5.1.3.13). Genes: ATL42_0376 (A0A2A9E1L4)
  dTDP-4-dehydro-6-deoxy-alpha-D-glucose = dTDP-4-dehydro-beta-L-rhamnose [RHEA:16969]
Other members. Genes: ATL42_0377 (A0A2A9E0G3)

Pathway: dTDP-L-rhamnose biosynthesis (carbohydrate biosynthesis) in Sanguibacter antarcticus.
